Phospholipid metabolism in Agromyces luteolus

Class: Lipid metabolism. Proteins placed by automatic annotation (unreviewed entries).

Other members. Genes: pgsA (GLX25_05810, A0A7C9LGM5), GLX25_06125 (A0A7C9LGR0)
